L-threonine biosynthesis in Raphidocelis subcapitata

Class: Amino-acid biosynthesis. Proteins placed by automatic annotation (unreviewed entries).

Sub-pathway: L-threonine from L-aspartate
Step 1 of 5: aspartate kinase (EC 2.7.2.4). Genes: Rsub_01310 (A0A2V0NUU0)
  L-aspartate + ATP = 4-phospho-L-aspartate + ADP [RHEA:23776]
Step 1 of 5: aspartate kinase (EC 2.7.2.4); homoserine dehydrogenase (EC 1.1.1.3). Genes: Rsub_11381 (A0A2V0PGW0)
  L-aspartate + ATP = 4-phospho-L-aspartate + ADP [RHEA:23776]
  L-homoserine + NADP(+) = L-aspartate 4-semialdehyde + NADPH + H(+) [RHEA:15761]
Step 3 of 5: homoserine dehydrogenase (EC 1.1.1.3). Genes: Rsub_13128 (A0A2V0PQD8)
  L-homoserine + NADP(+) = L-aspartate 4-semialdehyde + NADPH + H(+) [RHEA:15761]
Step 4 of 5: homoserine kinase (EC 2.7.1.39). Genes: Rsub_10840 (A0A2V0PE23)
  L-homoserine + ATP = O-phospho-L-homoserine + ADP + H(+) [RHEA:13985]
